Selenocysteinyl-tRNA(Sec) biosynthesis in Geodermatophilus africanus

Class: Aminoacyl-tRNA biosynthesis. Proteins placed by automatic annotation (unreviewed entries).

Sub-pathway: L-seryl-tRNA(Sec) from L-serine and tRNA(Sec)
Step 1 of 1: serine--tRNA ligase (EC 6.1.1.11). Genes: serS (SAMN05660209_04420, A0A1H3PPY9)
  tRNA(Ser) + L-serine + ATP = L-seryl-tRNA(Ser) + AMP + diphosphate + H(+) [RHEA:12292]
  tRNA(Sec) + L-serine + ATP = L-seryl-tRNA(Sec) + AMP + diphosphate + H(+) [RHEA:42580]

Sub-pathway: selenocysteinyl-tRNA(Sec) from L-seryl-tRNA(Sec) (bacterial route)
Step 1 of 1: L-seryl-tRNA(Sec) selenium transferase (EC 2.9.1.1). Genes: selA (SAMN05660209_04102, A0A1H3NWN4)
  L-seryl-tRNA(Sec) + selenophosphate + H(+) = L-selenocysteinyl-tRNA(Sec) + phosphate [RHEA:22728]
